beta-Alanine metabolism in Kazachstania africana (strain ATCC 22294 / BCRC 22015 / CBS 2517 / CECT 1963 / NBRC 1671 / NRRL Y-8276)
Subsystem of Path2Models BMID000000142224, a genome-scale metabolic model of Kazachstania africana (strain ATCC 22294 / BCRC 22015 / CBS 2517 / CECT 1963 / NBRC 1671 / NRRL Y-8276). It holds 6 reactions and 5 genes.
The model assigns no subsystems; reactions are grouped by the KEGG pathway of their KEGG reaction, so a group may be only a fragment of its pathway. Arrows are two-way because the pipeline did not curate directions.

1. S-adenosylmethioninamine:spermidine 3-aminopropyltransferase (MNXR4895_i), EC 2.5.1.16, 2.5.1.22
   H(+) + 5'-S-methyl-5'-thioadenosine + spermine(4+) ⇌ spermidine(3+) + S-adenosylmethioninaminium  (intracellular)
   Genes: SPE3

2. R03158 (MNXR160_i), EC 3.1.2.4
   H(+) + CoA + 3-hydroxypropanoate ⇌ 3-hydroxypropanoyl-CoA(4-) + H2O  (intracellular)
   Genes: EHD3

3. beta-alanine:2-oxoglutarate aminotransferase (MNXR32735_i), EC 2.6.1.19, 2.6.1.55
   3-oxopropanoate + L-glutamate ⇌ beta-alanine zwitterion + 2-oxoglutarate  (intracellular)
   Genes: UGA1

4. (R)-Pantoate:beta-alanine ligase (AMP-forming) (MNXR4088_i), EC 6.3.2.1
   H(+) + diphosphate(3-) + AMP + (R)-pantothenate ⇌ beta-alanine zwitterion + ATP + (R)-pantoate  (intracellular)
   Genes: PAN6

5. L-aspartate 1-carboxy-lyase (beta-alanine-forming) (MNXR855_i), EC 4.1.1.11, 4.1.1.15
   H(+) + L-aspartate(1-) ⇌ CO(2) + beta-alanine zwitterion  (intracellular)
   Genes: GAD1

6. L-Alanine:3-oxopropanoate aminotransferase (MNXR738_i), EC 2.6.1.18
   3-oxopropanoate + L-alanine zwitterion ⇌ beta-alanine zwitterion + pyruvate  (intracellular)
   Genes: UGA1

Genes: SPE3, EHD3, UGA1, PAN6, GAD1